A KEGG organism pathway
Organism: Parascardovia denticolens (Prokaryotes > Bacteria > Actinomycetota > Parascardovia)
Derived from the reference map by orthology, which does not show that the pathway is active here.

## Reactions
  2-Oxoadipate => Glutaryl-CoA. 2-Oxoadipate + CoA + NAD+ <=> Glutaryl-CoA + CO2 + NADH + H+ (R01933, EC 1.2.1.-). Catalysed by dihydrolipoyl dehydrogenase: PSDT_0974.
  Acetoacetyl-CoA => Acetyl-CoA. 2 Acetyl-CoA <=> CoA + Acetoacetyl-CoA (R00238, EC 2.3.1.9). Catalysed by acetyl-CoA C-acetyltransferase: PSDT_1157.

This pathway is Tryptophan metabolism - Parascardovia denticolens.
KEGG pathway pdo00380
Class: Metabolism > Amino acid metabolism
